# Nitrotoluene degradation - Campylobacter blaseri
KEGG pathway cbla00633
Organism: Campylobacter blaseri (Prokaryotes > Bacteria > Campylobacterota > Campylobacter)
Projected from a reference pathway through KEGG orthologs, so not all of it need apply to this organism.
Class: Metabolism > Xenobiotics biodegradation and metabolism

Reactions
- Trinitrotoluene => 4-Hydroxylamino-2,6-dinitrotoluene. Trinitrotoluene + 2 NADPH + 2 H+ <=> 4-Hydroxylamino-2,6-dinitrotoluene + 2 NADP+ + H2O (R08014, EC 1.-.-.-). Catalysed by nitroreductase / dihydropteridine reductase: CBLAS_1772.
- Trinitrotoluene => 4-Hydroxylamino-2,6-dinitrotoluene. Trinitrotoluene + 2 NADH + 2 H+ <=> 4-Hydroxylamino-2,6-dinitrotoluene + 2 NAD+ + H2O (R08017, EC 1.-.-.-). Catalysed by nitroreductase / dihydropteridine reductase: CBLAS_1772.
- Trinitrotoluene => 2-Hydroxylamino-4,6-dinitrotoluene. Trinitrotoluene + 2 NADH + 2 H+ <=> 2-Hydroxylamino-4,6-dinitrotoluene + 2 NAD+ + H2O (R08042, EC 1.-.-.-). Catalysed by nitroreductase / dihydropteridine reductase: CBLAS_1772.
